RNA processing > organelle machinery > pre-mRNA splicing > plastidial RNA splicing
Asparagus officinalis, MapMan bin assignment (PLAZA 5.0)

Identifier: 16.11.4.1
Parent bin: RNA processing > organelle machinery > pre-mRNA splicing
Child terms with annotated genes: RNA processing > organelle machinery > pre-mRNA splicing > plastidial RNA splicing > group-II intron splicing (13); RNA processing > organelle machinery > pre-mRNA splicing > plastidial RNA splicing > splicing factor (CFM2) (1); RNA processing > organelle machinery > pre-mRNA splicing > plastidial RNA splicing > splicing factor (CFM3) (1); RNA processing > organelle machinery > pre-mRNA splicing > plastidial RNA splicing > splicing factor (OTP51) (2); RNA processing > organelle machinery > pre-mRNA splicing > plastidial RNA splicing > splicing factor (OTP70) (1); RNA processing > organelle machinery > pre-mRNA splicing > plastidial RNA splicing > splicing factor (HPE1) (1)

RNA processing > organelle machinery > pre-mRNA splicing > plastidial RNA splicing > group-II intron splicing (13):
- evm.TU.AsparagusV1_01.2781.V1.1
- evm.TU.AsparagusV1_01.3231.V1.1
- evm.TU.AsparagusV1_02.1971.V1.1
- evm.TU.AsparagusV1_02.2290.V1.1
- evm.TU.AsparagusV1_03.907.V1.1
- evm.TU.AsparagusV1_05.1951.V1.1
- evm.TU.AsparagusV1_06.730.V1.1
- evm.TU.AsparagusV1_07.2777.V1.1
- evm.TU.AsparagusV1_07.910.V1.1
- evm.TU.AsparagusV1_08.2793.V1.1
- evm.TU.AsparagusV1_08.2968.V1.1
- evm.TU.AsparagusV1_08.3215.V1.1
- evm.TU.AsparagusV1_08.767.V1.1

RNA processing > organelle machinery > pre-mRNA splicing > plastidial RNA splicing > splicing factor (CFM2) (1):
evm.TU.AsparagusV1_08.730.V1.1

RNA processing > organelle machinery > pre-mRNA splicing > plastidial RNA splicing > splicing factor (CFM3) (1):
evm.TU.AsparagusV1_08.2032.V1.1

RNA processing > organelle machinery > pre-mRNA splicing > plastidial RNA splicing > splicing factor (OTP51) (2):
- evm.TU.AsparagusV1_10.48.V1.1
- evm.TU.AsparagusV1_10.49.V1.1

RNA processing > organelle machinery > pre-mRNA splicing > plastidial RNA splicing > splicing factor (OTP70) (1):
evm.TU.AsparagusV1_10.168.V1.1

RNA processing > organelle machinery > pre-mRNA splicing > plastidial RNA splicing > splicing factor (HPE1) (1):
evm.TU.AsparagusV1_08.2474.V1.1
